# Mannose type O-glycan biosynthesis - Myotis myotis (greater mouse-eared bat)
KEGG pathway mmyo00515
Organism: Myotis myotis (greater mouse-eared bat) (Eukaryotes > Animals > Mammals > Chiroptera)
Genes are placed on KEGG's reference pathway by orthology. The organism may not use every step.
Class: Metabolism > Glycan biosynthesis and metabolism

O-glycan biosynthesis, mannose type (core M3) (module M00872, complete in this genome):
(1) Dolichyl phosphate D-mannose + [Protein]-L-serine => (Man)1 (Ser/Thr)1. Dolichyl phosphate D-mannose + [Protein]-L-serine <=> Dolichyl phosphate + G13027 (R07620, EC 2.4.1.109). Catalysed by dolichyl-phosphate-mannose-protein mannosyltransferase: POMT2 (118658544), POMT1 (118666939).
(2) (Man)1 (Ser/Thr)1 => (GlcNAc)1 (Man)1 (Ser/Thr)1. UDP-N-acetyl-D-glucosamine + G13027 <=> UDP + G13087 (R11407, EC 2.4.1.312). Catalysed by protein O-mannose beta-1,4-N-acetylglucosaminyltransferase: POMGNT2 (118668392).
(3) (GlcNAc)1 (Man)1 (Ser/Thr)1 => O-mannose core M3. G13087 + UDP-N-acetyl-D-galactosamine <=> O-mannose core M3 + UDP (R12292, EC 2.4.1.313). Catalysed by beta-1,3-N-acetylgalactosaminyltransferase 2: 118649761, B3GALNT2 (118678743).
(4) O-mannose core M3 => Phospho-core M3. O-mannose core M3 + ATP <=> Phospho-core M3 + ADP (R12293, EC 2.7.1.183). Catalysed by glycoprotein-mannosyl O6-kinase: POMK (118651705).
(5) New starting compound: CTP + D-Ribitol 5-phosphate => CDP-ribitol. CTP + D-Ribitol 5-phosphate <=> Diphosphate + CDP-ribitol (R02921, EC 2.7.7.40). Catalysed by D-ribitol-5-phosphate cytidylyltransferase: CRPPA (118666164).
(6) CDP-ribitol + Phospho-core M3 => (GalNAc)1 (GlcNAc)1 (Man)1 (Rib-ol)1 (P)2 (Ser/Thr)1. Phospho-core M3 + CDP-ribitol <=> G13093 + CMP (R12294, EC 2.7.8.-). Catalysed by fukutin: FSD1L (118667224).
(7) (GalNAc)1 (GlcNAc)1 (Man)1 (Rib-ol)1 (P)2 (Ser/Thr)1 => (GalNAc)1 (GlcNAc)1 (Man)1 (Rib-ol)2 (P)3 (Ser/Thr)1. G13093 + CDP-ribitol <=> G13094 + CMP (R12295, EC 2.7.8.-). Catalysed by fukutin-related protein: FKRP (118652756).
(8) (GalNAc)1 (GlcNAc)1 (Man)1 (Rib-ol)2 (P)3 (Ser/Thr)1 => (GalNAc)1 (GlcNAc)1 (Man)1 (Rib-ol)2 (Xyl)1 (P)3 (Ser/Thr)1. UDP-D-xylose + G13094 <=> UDP + G13095 (R12244, EC 2.4.2.61). Catalysed by alpha-dystroglycan beta1,4-xylosyltransferase: RXYLT1 (118651451).
(9) (GalNAc)1 (GlcNAc)1 (Man)1 (Rib-ol)2 (Xyl)1 (P)3 (Ser/Thr)1 => (GalNAc)1 (GlcA)1 (GlcNAc)1 (Man)1 (Rib-ol)2 (Xyl)1 (P)3 (Ser/Thr)1. G13095 + UDP-D-glucuronate <=> G13096 + UDP (R12296, EC 2.4.1.-). Catalysed by beta-1,4-glucuronyltransferase 1: B4GAT1 (118665260).
(10) (GalNAc)1 (GlcA)1 (GlcNAc)1 (Man)1 (Rib-ol)2 (Xyl)1 (P)3 (Ser/Thr)1 => (GalNAc)1 (GlcA)1 (GlcNAc)1 (Man)1 (Rib-ol)2 (Xyl)2 (P)3 (Ser/Thr)1. G13096 + UDP-D-xylose <=> G13097 + UDP (R12297, EC 2.4.2.-). Catalysed by glycosyltransferase-like protein LARGE: LARGE1 (118649979), LARGE2 (118665092).
(11) (GalNAc)1 (GlcA)1 (GlcNAc)1 (Man)1 (Rib-ol)2 (Xyl)2 (P)3 (Ser/Thr)1 => (GalNAc)1 (GlcA)2 (GlcNAc)1 (Man)1 (Rib-ol)2 (Xyl)2 (P)3 (Ser/Thr)1. G13097 + UDP-D-glucuronate <=> G13098 + UDP (R12298, EC 2.4.1.-). Catalysed by glycosyltransferase-like protein LARGE: LARGE1, LARGE2.

Further reactions:
(Man)1 (Ser/Thr)1 => (GlcNAc)1 (Man)1 (Ser/Thr)1. UDP-N-acetyl-D-glucosamine + G13027 <=> UDP + G13026 (R07619, EC 2.4.1.-). Catalysed by beta-1,2-N-acetylglucosaminyltransferase: POMGNT1 (118676648).
(GlcNAc)1 (Man)1 (Ser/Thr)1 => (GlcNAc)2 (Man)1 (Ser/Thr)1. UDP-N-acetyl-D-glucosamine + G13026 <=> UDP + G13028 (R07621, EC 2.4.1.-). Catalysed by mannosyl alpha-1,6-glycoprotein beta-1,6-N-acetyl-glucosaminyltransferase, isozyme B: MGAT5B (118672268).

Other genes on the map:
B3GAT1 (118678546): galactosylgalactosylxylosylprotein 3-beta-glucuronosyltransferase 1 isoform X1 [K00735; EC 2.4.1.135]
ST3GAL3 (118675289): CMP-N-acetylneuraminate-beta-1,4-galactoside alpha-2,3-sialyltransferase isoform X1 [K00781; EC 2.4.3.6]
FUT9 (118660694): 4-galactosyl-N-acetylglucosaminide 3-alpha-L-fucosyltransferase 9 [K03663; EC 2.4.1.152]
FUT4 (118664502): galactoside alpha-1,3-fucosyltransferase 4 [K07632; EC 2.4.1.-]
B4GALT1 (118667396): beta-1,4-galactosyltransferase 1 isoform X1 [K07966; EC 2.4.1.22, 2.4.1.90, 2.4.1.38, 2.4.1.-]
B4GALT2 (118675840): beta-1,4-galactosyltransferase 2 [K07967; EC 2.4.1.22, 2.4.1.90, 2.4.1.38, 2.4.1.-]
118649278: beta-1,4-galactosyltransferase 3-like [K07968; EC 2.4.1.90, 2.4.1.38, 2.4.1.-]
B4GALT3 (118673347): beta-1,4-galactosyltransferase 3 isoform X1 [K07968; EC 2.4.1.90, 2.4.1.38, 2.4.1.-]
CHST10 (118655221): carbohydrate 3-sulfotransferase 10 [K09674; EC 2.8.2.-]
B3GAT2 (118660310): galactosylgalactosylxylosylprotein 3-beta-glucuronosyltransferase 2 [K10157; EC 2.4.1.135]

Modules complete in this genome:
O-glycan biosynthesis, mannose type (core M3) (M00872)
